# Fatty acid biosynthesis - Geothrix oryzae
KEGG pathway gex00061
Organism: Geothrix oryzae (Prokaryotes > Bacteria > Acidobacteriota > Geothrix)
Derived from the reference map by orthology, which does not show that the pathway is active here.
Only part of this genome's gene assignments is listed here.
Class: Metabolism > Lipid metabolism

## Fatty acid biosynthesis, elongation (module M00083, complete in this genome)
(1) Acetyl-[acyl-carrier protein] + Malonyl-[acyl-carrier protein] => Acetoacetyl-[acp]. Acetyl-[acyl-carrier protein] + Malonyl-[acyl-carrier protein] <=> Acetoacetyl-[acp] + CO2 + Acyl-carrier protein (R04355, EC 2.3.1.179). Catalysed by 3-oxoacyl-[acyl-carrier-protein] synthase II: fabF-1 (GETHOR_02520), fabF-2 (GETHOR_16940).
(2) Acetoacetyl-[acp] <=> (3R)-3-Hydroxybutanoyl-[acyl-carrier protein]. (3R)-3-Hydroxybutanoyl-[acyl-carrier protein] + NADP+ <=> Acetoacetyl-[acp] + NADPH + H+ (R04533, EC 1.1.1.100). Catalysed by 3-oxoacyl-[acyl-carrier protein] reductase: fabG_1 (GETHOR_01590), fabG-2 (GETHOR_21060), fabG_2 (GETHOR_24780), GETHOR_26980.
(3) (3R)-3-Hydroxybutanoyl-[acyl-carrier protein] <=> But-2-enoyl-[acyl-carrier protein]. (3R)-3-Hydroxybutanoyl-[acyl-carrier protein] <=> But-2-enoyl-[acyl-carrier protein] + H2O (R04428, EC 4.2.1.59). Catalysed by 3-hydroxyacyl-[acyl-carrier-protein] dehydratase: fabZ_1 (GETHOR_02530), fabZ_2 (GETHOR_12290).
(4) But-2-enoyl-[acyl-carrier protein] <=> Butyryl-[acp]. Butyryl-[acp] + NAD+ <=> But-2-enoyl-[acyl-carrier protein] + NADH + H+ (R04429, EC 1.3.1.9). Catalysed by enoyl-[acyl-carrier protein] reductase I: GETHOR_21530. Alternatively: Butyryl-[acp] + NADP+ <=> But-2-enoyl-[acyl-carrier protein] + NADPH + H+ (R04430, EC 1.3.1.10). Catalysed by enoyl-[acyl-carrier protein] reductase I: GETHOR_21530.
(5) Butyryl-[acp] + Malonyl-[acyl-carrier protein] => 3-Oxohexanoyl-[acp]. Butyryl-[acp] + Malonyl-[acyl-carrier protein] <=> 3-Oxohexanoyl-[acp] + CO2 + Acyl-carrier protein (R04952, EC 2.3.1.179). Catalysed by 3-oxoacyl-[acyl-carrier-protein] synthase II: fabF-1, fabF-2.
(6) 3-Oxohexanoyl-[acp] <=> (3R)-3-Hydroxyhexanoyl-[acyl-carrier protein]. (3R)-3-Hydroxyhexanoyl-[acyl-carrier protein] + NADP+ <=> 3-Oxohexanoyl-[acp] + NADPH + H+ (R04953, EC 1.1.1.100). Catalysed by 3-oxoacyl-[acyl-carrier protein] reductase: fabG_1, fabG-2, fabG_2, GETHOR_26980.
(7) (3R)-3-Hydroxyhexanoyl-[acyl-carrier protein] <=> trans-Hex-2-enoyl-[acp]. (3R)-3-Hydroxyhexanoyl-[acyl-carrier protein] <=> trans-Hex-2-enoyl-[acp] + H2O (R04954, EC 4.2.1.59). Catalysed by 3-hydroxyacyl-[acyl-carrier-protein] dehydratase: fabZ_1, fabZ_2.
(8) trans-Hex-2-enoyl-[acp] <=> Hexanoyl-[acp]. Hexanoyl-[acp] + NAD+ <=> trans-Hex-2-enoyl-[acp] + NADH + H+ (R04955, EC 1.3.1.9). Catalysed by enoyl-[acyl-carrier protein] reductase I: GETHOR_21530. Alternatively: Hexanoyl-[acp] + NADP+ <=> trans-Hex-2-enoyl-[acp] + NADPH + H+ (R04956, EC 1.3.1.10). Catalysed by enoyl-[acyl-carrier protein] reductase I: GETHOR_21530.
(9) Hexanoyl-[acp] + Malonyl-[acyl-carrier protein] => 3-Oxooctanoyl-[acp]. Hexanoyl-[acp] + Malonyl-[acyl-carrier protein] <=> 3-Oxooctanoyl-[acp] + CO2 + Acyl-carrier protein (R04957, EC 2.3.1.179). Catalysed by 3-oxoacyl-[acyl-carrier-protein] synthase II: fabF-1, fabF-2.
(10) 3-Oxooctanoyl-[acp] <=> (3R)-3-Hydroxyoctanoyl-[acyl-carrier protein]. (3R)-3-Hydroxyoctanoyl-[acyl-carrier protein] + NADP+ <=> 3-Oxooctanoyl-[acp] + NADPH + H+ (R04536, EC 1.1.1.100). Catalysed by 3-oxoacyl-[acyl-carrier protein] reductase: fabG_1, fabG-2, fabG_2, GETHOR_26980.
(11) (3R)-3-Hydroxyoctanoyl-[acyl-carrier protein] <=> trans-Oct-2-enoyl-[acp]. (3R)-3-Hydroxyoctanoyl-[acyl-carrier protein] <=> trans-Oct-2-enoyl-[acp] + H2O (R04537, EC 4.2.1.59). Catalysed by 3-hydroxyacyl-[acyl-carrier-protein] dehydratase: fabZ_1, fabZ_2.
(12) trans-Oct-2-enoyl-[acp] <=> Octanoyl-[acp]. Octanoyl-[acp] + NAD+ <=> trans-Oct-2-enoyl-[acp] + NADH + H+ (R04958, EC 1.3.1.9). Catalysed by enoyl-[acyl-carrier protein] reductase I: GETHOR_21530. Alternatively: Octanoyl-[acp] + NADP+ <=> trans-Oct-2-enoyl-[acp] + NADPH + H+ (R04959, EC 1.3.1.10). Catalysed by enoyl-[acyl-carrier protein] reductase I: GETHOR_21530.
(13) Octanoyl-[acp] + Malonyl-[acyl-carrier protein] => 3-Oxodecanoyl-[acp]. Octanoyl-[acp] + Malonyl-[acyl-carrier protein] <=> 3-Oxodecanoyl-[acp] + CO2 + Acyl-carrier protein (R04960, EC 2.3.1.179). Catalysed by 3-oxoacyl-[acyl-carrier-protein] synthase II: fabF-1, fabF-2.
(14) 3-Oxodecanoyl-[acp] <=> (3R)-3-Hydroxydecanoyl-[acyl-carrier protein]. (3R)-3-Hydroxydecanoyl-[acyl-carrier protein] + NADP+ <=> 3-Oxodecanoyl-[acp] + NADPH (R04534, EC 1.1.1.100). Catalysed by 3-oxoacyl-[acyl-carrier protein] reductase: fabG_1, fabG-2, fabG_2, GETHOR_26980.
(15) (3R)-3-Hydroxydecanoyl-[acyl-carrier protein] <=> trans-Dec-2-enoyl-[acp]. (3R)-3-Hydroxydecanoyl-[acyl-carrier protein] <=> trans-Dec-2-enoyl-[acp] + H2O (R04535, EC 4.2.1.59). Catalysed by 3-hydroxyacyl-[acyl-carrier-protein] dehydratase: fabZ_1, fabZ_2.
(16) trans-Dec-2-enoyl-[acp] <=> Decanoyl-[acp]. Decanoyl-[acp] + NAD+ <=> trans-Dec-2-enoyl-[acp] + NADH + H+ (R04961, EC 1.3.1.9). Catalysed by enoyl-[acyl-carrier protein] reductase I: GETHOR_21530. Alternatively: Decanoyl-[acp] + NADP+ <=> trans-Dec-2-enoyl-[acp] + NADPH + H+ (R04962, EC 1.3.1.10). Catalysed by enoyl-[acyl-carrier protein] reductase I: GETHOR_21530.
(17) Decanoyl-[acp] + Malonyl-[acyl-carrier protein] => 3-Oxododecanoyl-[acp]. Decanoyl-[acp] + Malonyl-[acyl-carrier protein] <=> 3-Oxododecanoyl-[acp] + CO2 + Acyl-carrier protein (R04963, EC 2.3.1.179). Catalysed by 3-oxoacyl-[acyl-carrier-protein] synthase II: fabF-1, fabF-2.
(18) 3-Oxododecanoyl-[acp] <=> (3R)-3-Hydroxydodecanoyl-[acyl-carrier protein]. (3R)-3-Hydroxydodecanoyl-[acyl-carrier protein] + NADP+ <=> 3-Oxododecanoyl-[acp] + NADPH + H+ (R04964, EC 1.1.1.100). Catalysed by 3-oxoacyl-[acyl-carrier protein] reductase: fabG_1, fabG-2, fabG_2, GETHOR_26980.
(19) (3R)-3-Hydroxydodecanoyl-[acyl-carrier protein] <=> trans-Dodec-2-enoyl-[acp]. (3R)-3-Hydroxydodecanoyl-[acyl-carrier protein] <=> trans-Dodec-2-enoyl-[acp] + H2O (R04965, EC 4.2.1.59). Catalysed by 3-hydroxyacyl-[acyl-carrier-protein] dehydratase: fabZ_1, fabZ_2.
(20) trans-Dodec-2-enoyl-[acp] <=> Dodecanoyl-[acyl-carrier protein]. Dodecanoyl-[acyl-carrier protein] + NAD+ <=> trans-Dodec-2-enoyl-[acp] + NADH + H+ (R04724, EC 1.3.1.9). Catalysed by enoyl-[acyl-carrier protein] reductase I: GETHOR_21530. Alternatively: Dodecanoyl-[acyl-carrier protein] + NADP+ <=> trans-Dodec-2-enoyl-[acp] + NADPH + H+ (R04725, EC 1.3.1.10). Catalysed by enoyl-[acyl-carrier protein] reductase I: GETHOR_21530.
(21) Dodecanoyl-[acyl-carrier protein] + Malonyl-[acyl-carrier protein] => 3-Oxotetradecanoyl-[acp]. Dodecanoyl-[acyl-carrier protein] + Malonyl-[acyl-carrier protein] <=> 3-Oxotetradecanoyl-[acp] + CO2 + Acyl-carrier protein (R04726, EC 2.3.1.179). Catalysed by 3-oxoacyl-[acyl-carrier-protein] synthase II: fabF-1, fabF-2.
(22) 3-Oxotetradecanoyl-[acp] <=> (3R)-3-Hydroxytetradecanoyl-[acyl-carrier protein]. (3R)-3-Hydroxytetradecanoyl-[acyl-carrier protein] + NADP+ <=> 3-Oxotetradecanoyl-[acp] + NADPH + H+ (R04566, EC 1.1.1.100). Catalysed by 3-oxoacyl-[acyl-carrier protein] reductase: fabG_1, fabG-2, fabG_2, GETHOR_26980.
(23) (3R)-3-Hydroxytetradecanoyl-[acyl-carrier protein] <=> trans-Tetradec-2-enoyl-[acp]. (3R)-3-Hydroxytetradecanoyl-[acyl-carrier protein] <=> trans-Tetradec-2-enoyl-[acp] + H2O (R04568, EC 4.2.1.59). Catalysed by 3-hydroxyacyl-[acyl-carrier-protein] dehydratase: fabZ_1, fabZ_2.
(24) trans-Tetradec-2-enoyl-[acp] <=> Tetradecanoyl-[acp]. Tetradecanoyl-[acp] + NAD+ <=> trans-Tetradec-2-enoyl-[acp] + NADH + H+ (R04966, EC 1.3.1.9). Catalysed by enoyl-[acyl-carrier protein] reductase I: GETHOR_21530. Alternatively: Tetradecanoyl-[acp] + NADP+ <=> trans-Tetradec-2-enoyl-[acp] + NADPH + H+ (R04967, EC 1.3.1.10). Catalysed by enoyl-[acyl-carrier protein] reductase I: GETHOR_21530.
(25) Tetradecanoyl-[acp] + Malonyl-[acyl-carrier protein] => 3-Oxohexadecanoyl-[acp]. Tetradecanoyl-[acp] + Malonyl-[acyl-carrier protein] <=> 3-Oxohexadecanoyl-[acp] + CO2 + Acyl-carrier protein (R04968, EC 2.3.1.179). Catalysed by 3-oxoacyl-[acyl-carrier-protein] synthase II: fabF-1, fabF-2.
(26) 3-Oxohexadecanoyl-[acp] <=> (3R)-3-Hydroxypalmitoyl-[acyl-carrier protein]. (3R)-3-Hydroxypalmitoyl-[acyl-carrier protein] + NADP+ <=> 3-Oxohexadecanoyl-[acp] + NADPH + H+ (R04543, EC 1.1.1.100). Catalysed by 3-oxoacyl-[acyl-carrier protein] reductase: fabG_1, fabG-2, fabG_2, GETHOR_26980.
(27) (3R)-3-Hydroxypalmitoyl-[acyl-carrier protein] <=> trans-Hexadec-2-enoyl-[acp]. (3R)-3-Hydroxypalmitoyl-[acyl-carrier protein] <=> trans-Hexadec-2-enoyl-[acp] + H2O (R04544, EC 4.2.1.59). Catalysed by 3-hydroxyacyl-[acyl-carrier-protein] dehydratase: fabZ_1, fabZ_2.
(28) trans-Hexadec-2-enoyl-[acp] <=> Hexadecanoyl-[acp]. Hexadecanoyl-[acp] + NAD+ <=> trans-Hexadec-2-enoyl-[acp] + NADH + H+ (R04969, EC 1.3.1.9). Catalysed by enoyl-[acyl-carrier protein] reductase I: GETHOR_21530. Alternatively: Hexadecanoyl-[acp] + NADP+ <=> trans-Hexadec-2-enoyl-[acp] + NADPH + H+ (R04970, EC 1.3.1.10). Catalysed by enoyl-[acyl-carrier protein] reductase I: GETHOR_21530.

## Fatty acid biosynthesis, initiation (module M00082, complete in this genome)
(1) Acetyl-CoA <=> Malonyl-CoA. ATP + Acetyl-CoA + HCO3- <=> ADP + Orthophosphate + Malonyl-CoA (R00742, EC 6.4.1.2). Catalysed by acetyl-CoA carboxylase, biotin carboxylase subunit: accC (GETHOR_07530), GETHOR_16410; acetyl-CoA carboxylase carboxyl transferase subunit alpha: accA (GETHOR_17610); acetyl-CoA carboxylase carboxyl transferase subunit beta: accD (GETHOR_00840); acetyl-CoA carboxylase biotin carboxyl carrier protein: accB_1 (GETHOR_07230), accB_2 (GETHOR_07540).
(2) Malonyl-CoA => Malonyl-[acyl-carrier protein]. Malonyl-CoA + Acyl-carrier protein <=> CoA + Malonyl-[acyl-carrier protein] (R01626, EC 2.3.1.39). Catalysed by [acyl-carrier-protein] S-malonyltransferase: fabD (GETHOR_20050), fabD-2 (GETHOR_21160).
(3) From the substrate of step 1: Acetyl-CoA => Acetyl-[acyl-carrier protein]. Reaction R01624.
(4) Acetyl-[acyl-carrier protein] + Malonyl-[acyl-carrier protein] => Acetoacetyl-[acp]. Reaction R04355 (fabF-1, fabF-2), as in step 1 of module M00083.
Alternative to steps 3-4: Acetyl-CoA + Malonyl-[acyl-carrier protein] => Acetoacetyl-[acp]. Acetyl-CoA + Malonyl-[acyl-carrier protein] <=> Acetoacetyl-[acp] + CoA + CO2 (R10707, EC 2.3.1.180). Catalysed by 3-oxoacyl-[acyl-carrier-protein] synthase III: fabH_1 (GETHOR_01500), fabH_2 (GETHOR_01620), fabH_3 (GETHOR_07280), fabH_4 (GETHOR_15270).

## Further reactions
Hexadecanoic acid => Palmitoyl-CoA. ATP + Hexadecanoic acid + CoA <=> AMP + Palmitoyl-CoA + Diphosphate (R01280, EC 6.2.1.3). Catalysed by long-chain-fatty-acid---CoA ligase: GETHOR_07310, GETHOR_16580.
Acyl-[acyl-carrier protein] + Malonyl-[acyl-carrier protein] => 3-Oxoacyl-[acyl-carrier protein]. Acyl-[acyl-carrier protein] + Malonyl-[acyl-carrier protein] <=> 3-Oxoacyl-[acyl-carrier protein] + CO2 + Acyl-carrier protein (R02768, EC 2.3.1.179). Catalysed by 3-oxoacyl-[acyl-carrier-protein] synthase II: fabF-1, fabF-2.
3-Oxoacyl-[acyl-carrier protein] <=> (3R)-3-Hydroxyacyl-[acyl-carrier protein]. (3R)-3-Hydroxyacyl-[acyl-carrier protein] + NADP+ <=> 3-Oxoacyl-[acyl-carrier protein] + NADPH + H+ (R02767, EC 1.1.1.100). Catalysed by 3-oxoacyl-[acyl-carrier protein] reductase: fabG_1, fabG-2, fabG_2, GETHOR_26980.
(3R)-3-Hydroxyacyl-[acyl-carrier protein] <=> trans-2,3-Dehydroacyl-[acyl-carrier protein]. (3R)-3-Hydroxyacyl-[acyl-carrier protein] <=> trans-2,3-Dehydroacyl-[acyl-carrier protein] + H2O (R10208, EC 4.2.1.59). Catalysed by 3-hydroxyacyl-[acyl-carrier-protein] dehydratase: fabZ_1, fabZ_2.
trans-2,3-Dehydroacyl-[acyl-carrier protein] <=> Acyl-[acyl-carrier protein]. Acyl-[acyl-carrier protein] + NAD+ <=> trans-2,3-Dehydroacyl-[acyl-carrier protein] + NADH + H+ (R01403, EC 1.3.1.9). Catalysed by enoyl-[acyl-carrier protein] reductase I: GETHOR_21530.
trans-2,3-Dehydroacyl-[acyl-carrier protein] <=> Acyl-[acyl-carrier protein]. Acyl-[acyl-carrier protein] + NADP+ <=> trans-2,3-Dehydroacyl-[acyl-carrier protein] + NADPH + H+ (R01404, EC 1.3.1.10). Catalysed by enoyl-[acyl-carrier protein] reductase I: GETHOR_21530.
Hexadecanoyl-[acp] + Malonyl-[acyl-carrier protein] => 3-Oxostearoyl-[acp]. Hexadecanoyl-[acp] + Malonyl-[acyl-carrier protein] <=> 3-Oxostearoyl-[acp] + Acyl-carrier protein + CO2 (R07762, EC 2.3.1.179). Catalysed by 3-oxoacyl-[acyl-carrier-protein] synthase II: fabF-1, fabF-2.
3-Oxostearoyl-[acp] <=> (3R)-3-Hydroxyoctadecanoyl-[acyl-carrier protein]. 3-Oxostearoyl-[acp] + NADPH + H+ <=> (3R)-3-Hydroxyoctadecanoyl-[acyl-carrier protein] + NADP+ (R07763, EC 1.1.1.100). Catalysed by 3-oxoacyl-[acyl-carrier protein] reductase: fabG_1, fabG-2, fabG_2, GETHOR_26980.
(3R)-3-Hydroxyoctadecanoyl-[acyl-carrier protein] <=> (2E)-Octadecenoyl-[acp]. (3R)-3-Hydroxyoctadecanoyl-[acyl-carrier protein] <=> (2E)-Octadecenoyl-[acp] + H2O (R07764, EC 2.3.1.-, 4.2.1.-). Catalysed by 3-hydroxyacyl-[acyl-carrier-protein] dehydratase: fabZ_1, fabZ_2.
(2E)-Octadecenoyl-[acp] <=> Octadecanoyl-[acyl-carrier protein]. (2E)-Octadecenoyl-[acp] + NADH + H+ <=> Octadecanoyl-[acyl-carrier protein] + NAD+ (R07765, EC 1.3.1.9). Catalysed by enoyl-[acyl-carrier protein] reductase I: GETHOR_21530.
Long-chain fatty acid => Long-chain acyl-CoA. ATP + Long-chain fatty acid + CoA <=> AMP + Diphosphate + Long-chain acyl-CoA (R00390, EC 6.2.1.3). Catalysed by long-chain-fatty-acid---CoA ligase: GETHOR_07310, GETHOR_16580.

## Modules complete in this genome
beta-Oxidation, acyl-CoA synthesis (M00086)
Fatty acid biosynthesis, initiation (M00082)
Fatty acid biosynthesis, elongation (M00083)
